D-galactose degradation I (Leloir pathway)

Organism: Lactococcus lactis 1064-C11
Source: Lactococcus_lactis_1064_C11_PGDB PathoLogic 1.0 (computationally predicted pathway/genome database)

Reactions in order:
1. UDP-α-D-galactose <=> UDP-α-D-glucose (EC 5.1.3.2; UDPGLUCEPIM-RXN)
   enzyme: UDP-glucose 4-epimerase, encoded by galE (PPHIGDPK_01627)
   follows step 4
2. β-D-galactopyranose => α-D-galactopyranose (EC 5.1.3.3; ALDOSE1EPIM-RXN)
   enzyme: Aldose 1-epimerase, encoded by mro (PPHIGDPK_01632)
3. α-D-galactopyranose + ATP => H+ + α-D-galactose 1-phosphate + ADP (EC 2.7.1.6; GALACTOKIN-RXN)
   enzyme: Galactokinase, encoded by galK (PPHIGDPK_01631)
4. UDP-α-D-glucose + α-D-galactose 1-phosphate => UDP-α-D-galactose + α-D-glucopyranose 1-phosphate (EC 2.7.7.12; GALACTURIDYLYLTRANS-RXN)
   enzyme: Galactose-1-phosphate uridylyltransferase, encoded by galT_2 (PPHIGDPK_01630), galT_1 (PPHIGDPK_00529)
   follows step 1
5. α-D-glucopyranose 1-phosphate <=> D-glucopyranose 6-phosphate (EC 5.4.2.2; PHOSPHOGLUCMUT-RXN)
   no enzyme is linked to this step in the database

Genes (5): galE, mro, galK, galT_2, galT_1

Identifier: PWY-6317
Synonyms: Leloir pathway
Pathway class: Galactose Degradation
Linked pathways: α-D-glucopyranose 1-phosphate -> glucose and glucose-1-phosphate degradation
Evidence: computational
